nicotine biosynthesis in Saccharina japonica
Subsystem of 16bestgem Saccharina japonica, a genome-scale metabolic model of Saccharina japonica. It holds 3 reactions and 4 genes.

- L-aspartate + dioxygen -> H+ + 2-iminosuccinate + hydrogen peroxide in the cytosol. L-aspartate oxidase, encoded by SJ19480.
- 2-iminosuccinate + glycerone phosphate -> quinolinate + 2 H2O + phosphate in the cytosol. quinolinate synthase, encoded by SJ03717.
- 5-phospho-α-D-ribose 1-diphosphate + quinolinate + 2 H+ -> β-nicotinate D-ribonucleotide + diphosphate + CO2 in the cytosol. Nicotinate-nucleotide:pyrophosphate phosphoribosyltransferase, encoded by (SJ19144) or (SJ04451).